A KEGG organism pathway
Organism: Lactobacillus helsingborgensis (Prokaryotes > Bacteria > Bacilli > Lactobacillus)
Derived from the reference map by orthology, which does not show that the pathway is active here.

Reaction sequence 1 (genes listed for only part of it)
(1) Tetrahydrofolate <=> 5,10-Methylenetetrahydrofolate. Reaction R00945. No gene is listed for this step.
(2) 5,10-Methylenetetrahydrofolate <=> 5,10-Methenyltetrahydrofolate. 5,10-Methylenetetrahydrofolate + NADP+ <=> 5,10-Methenyltetrahydrofolate + NADPH (R01220, EC 1.5.1.5). Catalysed by methylenetetrahydrofolate dehydrogenase (NADP+) / methenyltetrahydrofolate cyclohydrolase: DLD54_05460.
(3) 5,10-Methenyltetrahydrofolate <=> 10-Formyltetrahydrofolate. 5,10-Methenyltetrahydrofolate + H2O <=> 10-Formyltetrahydrofolate + H+ (R01655, EC 3.5.4.9). Catalysed by methylenetetrahydrofolate dehydrogenase (NADP+) / methenyltetrahydrofolate cyclohydrolase: DLD54_05460.
(4) 10-Formyltetrahydrofolate <=> Tetrahydrofolate. Tetrahydrofolate + Formate + ATP <=> ADP + Orthophosphate + 10-Formyltetrahydrofolate (R00943, EC 6.3.4.3). Catalysed by formate--tetrahydrofolate ligase: DLD54_04415.

Further reactions
* L-Methionine => S-Adenosyl-L-methionine. Orthophosphate + Diphosphate + S-Adenosyl-L-methionine <=> ATP + L-Methionine + H2O (R00177, EC 2.5.1.6). Catalysed by S-adenosylmethionine synthetase: DLD54_05940.
* Dihydrofolate <=> Tetrahydrofolate. Tetrahydrofolate + NAD+ <=> Dihydrofolate + NADH + H+ (R00936, EC 1.5.1.3). Catalysed by dihydrofolate reductase: DLD54_04925.
* Dihydrofolate <=> Tetrahydrofolate. Tetrahydrofolate + NADP+ <=> Dihydrofolate + NADPH + H+ (R00939, EC 1.5.1.3). Catalysed by dihydrofolate reductase: DLD54_04925.
* Folinic acid => 5,10-Methenyltetrahydrofolate. ATP + Folinic acid + H+ <=> ADP + Orthophosphate + 5,10-Methenyltetrahydrofolate (R02301, EC 6.3.3.2). Catalysed by 5-formyltetrahydrofolate cyclo-ligase: DLD54_05605.
* Folate => Tetrahydrofolate. Tetrahydrofolate + 2 NAD+ <=> Folate + 2 NADH + 2 H+ (R00937, EC 1.5.1.3). Catalysed by dihydrofolate reductase: DLD54_04925.
* Folate => Tetrahydrofolate. Tetrahydrofolate + 2 NADP+ <=> Folate + 2 NADPH + 2 H+ (R00940, EC 1.5.1.3). Catalysed by dihydrofolate reductase: DLD54_04925.
* Folate <=> Dihydrofolate. Dihydrofolate + NAD+ <=> Folate + NADH + H+ (R02235, EC 1.5.1.3). Catalysed by dihydrofolate reductase: DLD54_04925.
* Folate <=> Dihydrofolate. Dihydrofolate + NADP+ <=> Folate + NADPH + H+ (R02236, EC 1.5.1.3). Catalysed by dihydrofolate reductase: DLD54_04925.

This pathway is One carbon pool by folate - Lactobacillus helsingborgensis.
KEGG pathway lhs00670
Class: Metabolism > Metabolism of cofactors and vitamins
